A KEGG organism pathway
Organism: Pseudothermotoga thermarum (Prokaryotes > Bacteria > Thermotogota > Pseudothermotoga)
Projected from a reference pathway through KEGG orthologs, so not all of it need apply to this organism.
Only part of this genome's gene assignments is listed here.

[Reactions]
* Nicotinate D-ribonucleotide => Nicotinate D-ribonucleoside. Nicotinate D-ribonucleotide + H2O <=> Nicotinate D-ribonucleoside + Orthophosphate (R03346, EC 3.1.3.5). Catalysed by 5'-nucleotidase / UDP-sugar diphosphatase: Theth_1585.
* Nicotinamide D-ribonucleotide => Nicotinamide-beta-riboside. Nicotinamide D-ribonucleotide + H2O <=> Nicotinamide-beta-riboside + Orthophosphate (R02323, EC 3.1.3.5). Catalysed by 5'-nucleotidase / UDP-sugar diphosphatase: Theth_1585.

Name of this pathway: Nicotinate and nicotinamide metabolism - Pseudothermotoga thermarum
KEGG pathway tta00760
Class: Metabolism > Metabolism of cofactors and vitamins
